Fructose and mannose metabolism - Rothia terrae
KEGG pathway rter00051
Organism: Rothia terrae (Prokaryotes > Bacteria > Actinomycetota > Rothia)
Projected from a reference pathway through KEGG orthologs, so not all of it need apply to this organism.
Class: Metabolism > Carbohydrate metabolism

GDP-Man biosynthesis, Fru-6P => GDP-Man (module M01000, complete in this genome):
Step 1: D-Fructose 6-phosphate <=> D-Mannose 6-phosphate. D-Mannose 6-phosphate <=> D-Fructose 6-phosphate (R00772, EC 5.3.1.8). Catalysed by mannose-6-phosphate isomerase: manA (IDM49_09855).
Step 2: D-Mannose 6-phosphate <=> D-Mannose 1-phosphate (R01818, EC 5.4.2.8). Catalysed by phosphomannomutase: deoC (IDM49_08710), IDM49_09860.
Step 3: D-Mannose 1-phosphate => GDP-mannose. GTP + D-Mannose 1-phosphate <=> Diphosphate + GDP-mannose (R00885, EC 2.7.7.13). Catalysed by mannose-1-phosphate guanylyltransferase: IDM49_09200.

Further reactions:
* D-Fructose => D-Fructose 6-phosphate. ATP + D-Fructose <=> ADP + D-Fructose 6-phosphate (R00760, EC 2.7.1.4). Catalysed by fructokinase: IDM49_01060.
* D-Fructose 6-phosphate => D-Fructose 1,6-bisphosphate. ATP + D-Fructose 6-phosphate <=> ADP + D-Fructose 1,6-bisphosphate (R00756, EC 2.7.1.11). Catalysed by ATP-dependent phosphofructokinase / diphosphate-dependent phosphofructokinase: IDM49_03000.
* D-Fructose 1,6-bisphosphate => D-Fructose 6-phosphate. D-Fructose 1,6-bisphosphate + H2O <=> D-Fructose 6-phosphate + Orthophosphate (R00762, EC 3.1.3.11). Catalysed by fructose-1,6-bisphosphatase II: glpX (IDM49_09015).
* D-Fructose 6-phosphate <=> D-Fructose 1,6-bisphosphate. Diphosphate + D-Fructose 6-phosphate <=> Orthophosphate + D-Fructose 1,6-bisphosphate (R00764, EC 2.7.1.90). Catalysed by ATP-dependent phosphofructokinase / diphosphate-dependent phosphofructokinase: IDM49_03000.
* D-Fructose 1,6-bisphosphate <=> D-Glyceraldehyde 3-phosphate. D-Fructose 1,6-bisphosphate <=> Glycerone phosphate + D-Glyceraldehyde 3-phosphate (R01068, EC 4.1.2.13). Catalysed by fructose-bisphosphate aldolase, class II: fbaA (IDM49_01310).
* D-Glyceraldehyde 3-phosphate <=> Glycerone phosphate (R01015, EC 5.3.1.1). Catalysed by triosephosphate isomerase (TIM): IDM49_06700.
* D-Fructose 1-phosphate <=> Glycerone phosphate + D-Glyceraldehyde (R02568, EC 4.1.2.13). Catalysed by fructose-bisphosphate aldolase, class II: fbaA.
* D-Fructose 1-phosphate => D-Fructose 1,6-bisphosphate. ATP + D-Fructose 1-phosphate <=> ADP + D-Fructose 1,6-bisphosphate (R13203, EC 2.7.1.56). Catalysed by 1-phosphofructokinase: IDM49_02005.
* D-Fructose => D-Fructose 1-phosphate. Protein N(pi)-phospho-L-histidine + D-Fructose <=> Protein histidine + D-Fructose 1-phosphate (R03232, EC 2.7.1.202). Catalysed by fructose PTS system EIIBC or EIIC component: IDM49_02010.
* D-Mannose => D-Mannose 6-phosphate. Protein N(pi)-phospho-L-histidine + D-Mannose <=> Protein histidine + D-Mannose 6-phosphate (R02630, EC 2.7.1.191). Catalysed by mannose PTS system EIIAB component: manX (IDM49_00375); mannose PTS system EIIC component: IDM49_00370; mannose PTS system EIID component: manZ (IDM49_00365).
* D-Allose 6-phosphate <=> D-Allulose 6-phosphate (R09030, EC 5.3.1.6). Catalysed by ribose 5-phosphate isomerase B: IDM49_05345.
* D-Mannitol 1-phosphate <=> D-Fructose 6-phosphate. D-Mannitol 1-phosphate + NAD+ <=> D-Fructose 6-phosphate + NADH + H+ (R00758, EC 1.1.1.17). Catalysed by mannitol-1-phosphate 5-dehydrogenase: IDM49_03445.

Modules complete in this genome:
* GDP-Man biosynthesis, Fru-6P => GDP-Man (M01000)
